Isoprenoid biosynthesis in Deefgea piscis D17

Genome GCF_013284055.1 (Betaproteobacteria); 9 of 18 orthologous groups present.

- GpsA, Glycerol-3-phosphate dehydrogenase (COG0240; EC 1.1.1.94): HQN60_RS07735 (WP_173533109.1, 330 aa)
- Idi, Isopentenyldiphosphate isomerase (COG1443; EC 5.3.3.2): HQN60_RS12720 (WP_173534002.1, 260 aa)
- Dxr, 1-deoxy-D-xylulose 5-phosphate reductoisomerase (COG0743; EC 1.1.1.267): HQN60_RS14580 (WP_173534349.1, 402 aa)
- IspA, Geranylgeranyl pyrophosphate synthase (COG0142; EC 2.5.1.10): HQN60_RS08180 (WP_217390361.1, 320 aa), HQN60_RS11795 (WP_173533828.1, 301 aa)
- IspD, 2-C-methyl-D-erythritol 4-phosphate cytidylyltransferase (COG1211; EC 2.7.7.60): HQN60_RS03350 (WP_173532346.1, 254 aa)
- IspE, 4-diphosphocytidyl-2-C-methyl-D-erythritol 2-phosphate synthase (COG1947; EC 2.7.1.148): HQN60_RS06665 (WP_254456690.1, 286 aa)
- IspF, 2-C-methyl-D-erythritol 2,4-cyclodiphosphate synthase (COG0245; EC 4.6.1.12): HQN60_RS03345 (WP_173532345.1, 161 aa)
- IspG, 4-hydroxy-3-methylbut-2-enyl diphosphate synthase IspG/GcpE (COG0821; EC 1.17.7.1;EC 1.17.7.3): HQN60_RS00555 (WP_173531860.1, 424 aa)
- IspH, 4-Hydroxy-3-methylbut-2-enyl diphosphate reductase IspH (COG0761; EC 1.17.7.4): HQN60_RS13475 (WP_217390143.1, 309 aa)
Not found in this genome: GlpA (COG0578), DAK1 (COG2376), GldA (COG0371), PksG (COG3425), HMG1 (COG1257), ERG12 (COG1577), ERG8 (COG3890), MVD1 (COG3407), LldD (COG1304)
